L-tryptophan biosynthesis in Draconibacterium halophilum

Class: Amino-acid biosynthesis. Proteins placed by automatic annotation (unreviewed entries).

Sub-pathway: L-tryptophan from chorismate
Step 2 of 5: anthranilate phosphoribosyltransferase (EC 2.4.2.18). Genes: trpD (G0Q07_17345, A0A6C0RII7)
  N-(5-phospho-beta-D-ribosyl)anthranilate + diphosphate = 5-phospho-alpha-D-ribose 1-diphosphate + anthranilate [RHEA:11768]
Step 3 of 5: phosphoribosylanthranilate isomerase (EC 5.3.1.24). Genes: trpF (G0Q07_17355, A0A6C0RI83)
  N-(5-phospho-beta-D-ribosyl)anthranilate = 1-(2-carboxyphenylamino)-1-deoxy-D-ribulose 5-phosphate [RHEA:21540]
Step 4 of 5: indole-3-glycerol-phosphate synthase (EC 4.1.1.48). Genes: trpC (G0Q07_17350, A0A6C0RFS5)
  1-(2-carboxyphenylamino)-1-deoxy-D-ribulose 5-phosphate + H(+) = (1S,2R)-1-C-(indol-3-yl)glycerol 3-phosphate + CO2 + H2O [RHEA:23476]
Step 5 of 5: tryptophan synthase (EC 4.2.1.20). Genes: trpB (G0Q07_03245, A0A6C0R9K4), trpB (G0Q07_16285, A0A6C0RGJ0), trpA (G0Q07_17365, A0A6C0RH88)
  (1S,2R)-1-C-(indol-3-yl)glycerol 3-phosphate + L-serine = D-glyceraldehyde 3-phosphate + L-tryptophan + H2O [RHEA:10532]
